Wybutosine-tRNA(Phe) biosynthesis in Trypanosoma equiperdum

Class: tRNA modification. Proteins placed by automatic annotation (unreviewed entries).

Member: tRNA(Phe) {7-[3-amino-3-(methoxycarbonyl)propyl]wyosine(37)-N}-methoxycarbonyltransferase (EC 2.3.1.231); tRNA(Phe) [7-(3-amino-3-carboxypropyl)wyosine(37)-O]-methyltransferase (EC 2.1.1.290). Genes: TEOVI_000006200 (A0A1G4HYR7)
  7-[(3S)-(3-amino-3-methoxycarbonyl)propyl]wyosine(37) in tRNA(Phe) + S-adenosyl-L-methionine + CO2 = wybutosine(37) in tRNA(Phe) + S-adenosyl-L-homocysteine + 2 H(+) [RHEA:37119]
  7-[(3S)-3-amino-3-carboxypropyl]wyosine(37) in tRNA(Phe) + S-adenosyl-L-methionine = 7-[(3S)-(3-amino-3-methoxycarbonyl)propyl]wyosine(37) in tRNA(Phe) + S-adenosyl-L-homocysteine [RHEA:36903]
